DTDP-L-rhamnose biosynthesis in Allolucifera butyrica

Class: Carbohydrate biosynthesis. Proteins placed by automatic annotation (unreviewed entries).

Member: dTDP-4-dehydrorhamnose 3,5-epimerase (EC 5.1.3.13). Genes: LUCI_0390 (A0A498R4S4), LUCI_0733 (A0A498R5Q3)
  dTDP-4-dehydro-6-deoxy-alpha-D-glucose = dTDP-4-dehydro-beta-L-rhamnose [RHEA:16969]
Other members. Genes: LUCI_4617 (A0A498REG3)
